Pathway: Non-homologous end-joining - Caballeronia sp. SBC2
KEGG pathway caba03450
Organism: Caballeronia sp. SBC2 (Prokaryotes > Bacteria > Betaproteobacteria > Caballeronia)
Derived from the reference map by orthology, which does not show that the pathway is active here.
Class: Genetic Information Processing > Replication and repair

## Genes
* lig_2 (SBC2_20570): DNA ligase [K01971; EC 6.5.1.1]
* ligD_1 (SBC2_78790): Multifunctional non-homologous end joining protein LigD [K01971; EC 6.5.1.1]
* ligD_2 (SBC2_84740): Multifunctional non-homologous end joining protein LigD [K01971; EC 6.5.1.1]
* ku_1 (SBC2_20580): Non-homologous end joining protein Ku [K10979]
* ku_2 (SBC2_78780): Non-homologous end joining protein Ku [K10979]
* ku_3 (SBC2_84750): Non-homologous end joining protein Ku [K10979]
